Lysine degradation - Burkholderia cepacia DDS 7H-2
KEGG pathway bced00310
Organism: Burkholderia cepacia DDS 7H-2 (Prokaryotes > Bacteria > Betaproteobacteria > Burkholderia)
Derived from the reference map by orthology, which does not show that the pathway is active here.
Class: Metabolism > Amino acid metabolism

## Reactions
  5-Oxopentanoate <=> Glutarate. 5-Oxopentanoate + NAD+ + H2O <=> Glutarate + NADH + H+ (R02401, EC 1.2.1.20). Catalysed by succinate-semialdehyde dehydrogenase / glutarate-semialdehyde dehydrogenase: DM42_3546, gabD (DM42_5412), gabD (DM42_5876), DM42_6876.
  Glutarate => Glutaryl-CoA. Glutarate + Succinyl-CoA <=> Glutaryl-CoA + Succinate (R13035, EC 2.8.3.-). Catalysed by glutaryl-CoA transferase: DM42_292.
  Glutaryl-CoA => Crotonoyl-CoA. Glutaryl-CoA + Electron-transferring flavoprotein <=> Crotonoyl-CoA + Reduced electron-transferring flavoprotein + CO2 (R02488, EC 1.3.8.6). Catalysed by glutaryl-CoA dehydrogenase: DM42_1016.
  Crotonoyl-CoA => (S)-3-Hydroxybutanoyl-CoA. (S)-3-Hydroxybutanoyl-CoA <=> Crotonoyl-CoA + H2O (R03026, EC 4.2.1.17). Catalysed by enoyl-CoA hydratase: DM42_1299.
  Acetoacetyl-CoA => Acetyl-CoA. 2 Acetyl-CoA <=> CoA + Acetoacetyl-CoA (R00238, EC 2.3.1.9). Catalysed by acetyl-CoA C-acetyltransferase: DM42_2298, DM42_3312, DM42_7297, DM42_7363.
  L-Lysine <=> D-Lysine (R00460, EC 5.1.1.10). Catalysed by amino-acid racemase: DM42_2945.
  D-Lysine <=> 6-Amino-2-oxohexanoate (R13034). Catalysed by D-lysine oxidase: DM42_5715, DM42_980.
  Delta1-Piperideine-2-carboxylate => L-Pipecolate. L-Pipecolate + NADP+ <=> Delta1-Piperideine-2-carboxylate + NADPH + H+ (R02203, EC 1.5.1.1, 1.5.1.21). Catalysed by delta1-piperideine-2-carboxylate reductase: DM42_3830; 1-piperideine-2-carboxylate/1-pyrroline-2-carboxylate reductase [NAD(P)H]: DM42_3604.
  L-2-Aminoadipate 6-semialdehyde <=> L-2-Aminoadipate (R13037). Catalysed by L-aminoadipate-semialdehyde dehydrogenase: DM42_5513.
  (R)-2-Hydroxyglutarate <=> 2-Oxoglutarate (R13036, EC 1.1.-.-). Catalysed by (R)-2-hydroxyglutarate dehydrogenase: DM42_6532.
  [Dihydrolipoyllysine-residue succinyltransferase] S-glutaryldihydrolipoyllysine => Glutaryl-CoA. Glutaryl-CoA + Enzyme N6-(dihydrolipoyl)lysine <=> CoA + [Dihydrolipoyllysine-residue succinyltransferase] S-glutaryldihydrolipoyllysine (R02571, EC 2.3.1.61). Catalysed by 2-oxoglutarate dehydrogenase E2 component (dihydrolipoamide succinyltransferase): sucB (DM42_188).
  Enzyme N6-(dihydrolipoyl)lysine => Enzyme N6-(lipoyl)lysine. Enzyme N6-(dihydrolipoyl)lysine + NAD+ <=> Enzyme N6-(lipoyl)lysine + NADH + H+ (R07618, EC 1.8.1.4). Catalysed by dihydrolipoyl dehydrogenase: lpdA (DM42_187), lpdA (DM42_2953), lpdA (DM42_476).
  D-Lysine <=> 6-Amino-2-oxohexanoate. D-Lysine + 2-Oxo acid <=> 6-Amino-2-oxohexanoate + D-Amino acid (R02851, EC 2.6.1.21). Catalysed by D-alanine transaminase: DM42_2179.
  Delta1-Piperideine-2-carboxylate => L-Pipecolate. L-Pipecolate + NAD+ <=> Delta1-Piperideine-2-carboxylate + NADH + H+ (R02201, EC 1.5.1.1). Catalysed by 1-piperideine-2-carboxylate/1-pyrroline-2-carboxylate reductase [NAD(P)H]: DM42_3604.
  4-Trimethylammoniobutanal => 4-Trimethylammoniobutanoate. 4-Trimethylammoniobutanal + NAD+ + H2O <=> 4-Trimethylammoniobutanoate + NADH + H+ (R03283, EC 1.2.1.3). Catalysed by aldehyde dehydrogenase (NAD+): DM42_2657, DM42_3430, DM42_5890, DM42_6612, DM42_6772, DM42_6890.
  4-Trimethylammoniobutanoate => Carnitine. 4-Trimethylammoniobutanoate + 2-Oxoglutarate + Oxygen <=> Carnitine + Succinate + CO2 (R02397, EC 1.14.11.1). Catalysed by gamma-butyrobetaine dioxygenase: DM42_5701.
